# Flagellar assembly - Neomoorella humiferrea
KEGG pathway mhui02040
Organism: Neomoorella humiferrea (Prokaryotes > Bacteria > Clostridia > Neomoorella)
Derived from the reference map by orthology, which does not show that the pathway is active here.
Only part of this genome's gene assignments is listed here.
Class: Cellular Processes > Cell motility

## Genes
- flgB (MHLNE_07590): flagellar basal-body rod protein FlgB [K02387]
- flgC (MHLNE_07600): flagellar basal-body rod protein FlgC [K02388]
- flgG_1 (MHLNE_07690): flagellar hook protein FlgE [K02390]
- flgG_2 (MHLNE_07870): flagellar basal-body rod protein FlgF [K02391]
- flgG_3 (MHLNE_07880): flagellar basal-body rod protein FlgG [K02392]
- flgK (MHLNE_07350): flagellar hook-associated protein 1 [K02396]
- flgL (MHLNE_07300): flagellar hook-associated protein 3 FlgL [K02397]
- MHLNE_07330: hypothetical protein [K02398]
- flhA (MHLNE_07800): flagellar biosynthesis protein FlhA [K02400]
- flhB (MHLNE_07790): flagellar biosynthesis protein FlhB [K02401]
- sigD (MHLNE_07840): RNA polymerase sigma factor FliA [K02405]
- flaD (MHLNE_07480): flagellin [K02406]
- fliE (MHLNE_07610): flagellar hook-basal body complex protein FliE [K02408]
- fliF (MHLNE_07620): flagellar M-ring protein FliF [K02409]
- fliG (MHLNE_07630): flagellar motor switch protein FliG [K02410]
- yscN (MHLNE_07650): flagellum-specific ATP synthase [K02412; EC 7.4.2.8]
- fliM (MHLNE_07940): flagellar motor switch protein FliM [K02416]
- fliP (MHLNE_07760): flagellar biosynthesis protein FliP [K02419]
- fliQ (MHLNE_07770): flagellar biosynthesis protein FliQ [K02420]
- fliR (MHLNE_07780): flagellar biosynthesis protein FliR [K02421]
- fliS (MHLNE_07560): flagellar secretion chaperone FliS [K02422]
- pomA_1 (MHLNE_04130): chemotaxis protein MotA [K02556]
- pomA_2 (MHLNE_07710): chemotaxis protein MotA [K02556]
- motB_1 (MHLNE_04120): chemotaxis protein MotB [K02557]
- motB_2 (MHLNE_07720): chemotaxis protein MotB [K02557]
- sigA (MHLNE_06350): RNA polymerase primary sigma factor [K03086]
- rpoN (MHLNE_02690): RNA polymerase sigma-54 factor [K03092]
